One carbon pool by folate in Lelliottia amnigena
Subsystem of Lelliottia_amnigena_S4_bc4__testmultiplegenomes_RAST_fbamodel_SEED_model (TheMEMOLab/SalmonMicrobialGenomeAtlas_SMGA), a genome-scale metabolic model of Lelliottia amnigena. It holds 8 reactions and 7 genes.
The model file names no subsystems; reactions are grouped by the subsystem or pathway that their identifiers have in BiGG, VMH, KEGG or MetaCyc, so a group may be only a fragment of its pathway.

reaction | equation | compartment | EC | gene rule | PMID
5-methyltetrahydrofolate:NADP+ oxidoreductase | NADP + 5-Methyltetrahydrofolate <-> NADPH + H+ + 5-10-Methylenetetrahydrofolate | cytosol_0 | 1.5.1.20 | Lelliottia_amnigena_S4_bc4__testmultiplegenomes.RAST.CDS.2250 | -
5,10-methylenetetrahydrofolate:NADP+ oxidoreductase | NADP + 5-10-Methylenetetrahydrofolate <-> NADPH + 5-10-Methenyltetrahydrofolate | cytosol_0 | 1.5.1.5 | Lelliottia_amnigena_S4_bc4__testmultiplegenomes.RAST.CDS.3426 | -
5,10-Methenyltetrahydrofolate 5-hydrolase(decyclizing) | H2O + 5-10-Methenyltetrahydrofolate <-> H+ + 10-Formyltetrahydrofolate | cytosol_0 | 3.5.4.9 | Lelliottia_amnigena_S4_bc4__testmultiplegenomes.RAST.CDS.3426 | -
rxn03005 | 2 H+ + Tetrahydrofolate + N-Formyl-GAR <-> H2O + 5-10-Methenyltetrahydrofolate + GAR | cytosol_0 | 2.1.2.2 | Lelliottia_amnigena_S4_bc4__testmultiplegenomes.RAST.CDS.1080 | -
S Aminomethyldihydrolipoylprotein 6S tetrahydrofolate aminomethyltransferase ammonia forming | H2O + 5-10-Methenyltetrahydrofolate <-> H+ + 5-Formyltetrahydrofolate | cytosol_0 | 2.1.2.10 | Lelliottia_amnigena_S4_bc4__testmultiplegenomes.RAST.CDS.1126 | -
5-Formyltetrahydrofolate cyclo-ligase (ADP-forming) | ATP + 5-Formyltetrahydrofolate -> ADP + Phosphate + 5-10-Methenyltetrahydrofolate | cytosol_0 | 6.3.3.2 | Lelliottia_amnigena_S4_bc4__testmultiplegenomes.RAST.CDS.1497 | -
5,6,7,8-Tetrahydrofolate:NADP+ oxidoreductase | NADP + Tetrahydrofolate <-> NADPH + H+ + Dihydrofolate | cytosol_0 | 1.5.1.3 | Lelliottia_amnigena_S4_bc4__testmultiplegenomes.RAST.CDS.4313 or Lelliottia_amnigena_S4_bc4__testmultiplegenomes.RAST.CDS.3057 | -
Dihydrofolate:NADP+ oxidoreductase | NADP + Dihydrofolate <-> NADPH + H+ + Folate | cytosol_0 | 1.5.1.3 | Lelliottia_amnigena_S4_bc4__testmultiplegenomes.RAST.CDS.4313 or Lelliottia_amnigena_S4_bc4__testmultiplegenomes.RAST.CDS.3057 | -

Genes: Lelliottia_amnigena_S4_bc4__testmultiplegenomes.RAST.CDS.2250, Lelliottia_amnigena_S4_bc4__testmultiplegenomes.RAST.CDS.3426, Lelliottia_amnigena_S4_bc4__testmultiplegenomes.RAST.CDS.1497, Lelliottia_amnigena_S4_bc4__testmultiplegenomes.RAST.CDS.1080, Lelliottia_amnigena_S4_bc4__testmultiplegenomes.RAST.CDS.1126, Lelliottia_amnigena_S4_bc4__testmultiplegenomes.RAST.CDS.4313, Lelliottia_amnigena_S4_bc4__testmultiplegenomes.RAST.CDS.3057